Pathway: Toluene degradation - Acinetobacter soli
KEGG pathway asol00623
Organism: Acinetobacter soli (Prokaryotes > Bacteria > other Gammaproteobacteria > Acinetobacter)
Genes are placed on KEGG's reference pathway by orthology. The organism may not use every step.
Class: Metabolism > Xenobiotics biodegradation and metabolism

## Toluene degradation, toluene => benzoate (module M00538, partly present)
Step 1: Toluene => Benzyl alcohol. Reaction R02550. No gene is listed for this step.
Step 2: Benzyl alcohol => Benzaldehyde. Benzyl alcohol + NAD+ <=> Benzaldehyde + NADH + H+ (R01763, EC 1.1.1.90). Catalysed by aryl-alcohol dehydrogenase: BEN76_06810, BEN76_16490.
Step 3: Benzaldehyde => Benzoate. Benzaldehyde + NAD+ + H2O <=> Benzoate + NADH + H+ (R01419, EC 1.2.1.28). Catalysed by benzaldehyde dehydrogenase (NAD): BEN76_06805.

## Further reactions
3-Hydroxybenzaldehyde => 3-Hydroxybenzoate. 3-Hydroxybenzaldehyde + NAD+ + H2O <=> 3-Hydroxybenzoate + NADH + H+ (R07667, EC 1.2.1.28). Catalysed by benzaldehyde dehydrogenase (NAD): BEN76_06805.
4-Hydroxybenzaldehyde => 4-Hydroxybenzoate. 4-Hydroxybenzaldehyde + NAD+ + H2O <=> 4-Hydroxybenzoate + NADH + H+ (R01293, EC 1.2.1.28). Catalysed by benzaldehyde dehydrogenase (NAD): BEN76_06805.
4-Methylcatechol => 3-Methyl-cis,cis-hexadienedioate. 4-Methylcatechol + Oxygen <=> 3-Methyl-cis,cis-hexadienedioate (R05299, EC 1.13.11.1). Catalysed by catechol 1,2-dioxygenase: BEN76_06755.
3-Methyl-cis,cis-hexadienedioate => 4-Methylmuconolactone. 4-Methylmuconolactone <=> 3-Methyl-cis,cis-hexadienedioate (R05300, EC 5.5.1.1). Catalysed by muconate cycloisomerase: BEN76_06735.
3-Methyl-cis,cis-hexadienedioate <=> 3-Methylmuconolactone (R09229, EC 5.5.1.1). Catalysed by muconate cycloisomerase: BEN76_06735.
3-Chloro-2-methyldienelactone => 3-Chloro-2-methylmaleylacetate. 3-Chloro-2-methyldienelactone + H2O <=> 3-Chloro-2-methylmaleylacetate (R09220, EC 3.1.1.45). Catalysed by carboxymethylenebutenolidase: BEN76_01175.
2-Chloro-5-methyl-cis-dienelactone => 2-Chloro-5-methylmaleylacetate. 2-Chloro-5-methyl-cis-dienelactone + H2O <=> 2-Chloro-5-methylmaleylacetate (R09222, EC 3.1.1.45). Catalysed by carboxymethylenebutenolidase: BEN76_01175.
